Aminosugar metabolism in Shewanella woodyi ATCC 51908
Subsystem of AGORA2 Shewanella woodyi ATCC 51908, a genome-scale metabolic model of Shewanella woodyi ATCC 51908, version 2.01. It holds 10 reactions and 13 genes.

1. N-Acetylglucosamine-6-Phosphate Deacetylase, EC 3.5.1.25
   N-acetyl-D-glucosamine 6-phosphate(2-) + H2O => Acetate + D-Glucosamine 6-phosphate  (cytosol)
   Genes: Shewanella_woodyi_ATCC_51908__.RAST.CDS.1403

2. Glucosamine-6-Phosphate Deaminase, EC 3.5.99.6
   D-Glucosamine 6-phosphate + H2O => D-Fructose 6-phosphate + Ammonium  (cytosol)
   Genes: Shewanella_woodyi_ATCC_51908__.RAST.CDS.1004

3. Glutamine-Fructose-6-Phosphate Transaminase, EC 2.6.1.16
   D-Fructose 6-phosphate + L-glutamine => D-Glucosamine 6-phosphate + L-glutamate  (cytosol)
   Genes: Shewanella_woodyi_ATCC_51908__.RAST.CDS.5174

4. Hexosaminidase, EC 3.2.1.52
   N,N-diacetylchitobiose + H2O <=> 2 N-acetyl-D-glucosamine  (cytosol)
   Genes: Shewanella_woodyi_ATCC_51908__.RAST.CDS.1401 or Shewanella_woodyi_ATCC_51908__.RAST.CDS.598 or Shewanella_woodyi_ATCC_51908__.RAST.CDS.4165

5. UDP-N-Acetylglucosamine Diphosphorylase, EC 2.7.7.23
   N-Acetyl-D-glucosamine 1-phosphate + H+ + UTP => Diphosphate + UDP-N-acetyl-alpha-D-glucosamine(2-)  (cytosol)
   Genes: Shewanella_woodyi_ATCC_51908__.RAST.CDS.5178 and Shewanella_woodyi_ATCC_51908__.RAST.CDS.5178

6. UDP-N-acetylglucosamine 2-epimerase, EC 5.1.3.14
   UDP-N-acetyl-alpha-D-glucosamine(2-) <=> UDP-N-acetyl-D-mannosamine  (cytosol)
   Genes: Shewanella_woodyi_ATCC_51908__.RAST.CDS.1771

7. UDP-N-acetyl-D-glucosamine 2-epimerase (Hydrolysis), EC 3.2.1.183, 5.1.3.14, 5.1.3.7
   H2O + UDP-N-acetyl-alpha-D-glucosamine(2-) <=> N-acetyl-D-mannosamine + H+ + UDP  (cytosol)
   Genes: Shewanella_woodyi_ATCC_51908__.RAST.CDS.1771

8. UDP-N-Acetylglucosamine 4-Epimerase, EC 5.1.3.7
   UDP-N-acetyl-alpha-D-glucosamine(2-) <=> UDP-N-acetyl-D-galactosamine(2-)  (cytosol)
   Genes: Shewanella_woodyi_ATCC_51908__.RAST.CDS.1824 or Shewanella_woodyi_ATCC_51908__.RAST.CDS.3874 or Shewanella_woodyi_ATCC_51908__.RAST.CDS.634

9. UDP-N-acetylglucosamine acyltransferase, EC 2.3.1.129
   (R)-3-Hydroxytetradecanoyl-[acyl-carrier protein] + UDP-N-acetyl-alpha-D-glucosamine(2-) <=> acyl carrier protein + UDP-3-O-(3-hydroxytetradecanoyl)-N-acetylglucosamine  (cytosol)
   Genes: Shewanella_woodyi_ATCC_51908__.RAST.CDS.3451

10. UDP-N-acetylglucosamine 1-carboxyvinyltransferase (EC 2.5.1.7)
   Phosphoenolpyruvate + UDP-N-acetyl-alpha-D-glucosamine(2-) <=> phosphate + UDP-N-acetyl-3-O-(1-carboxyvinyl)-D-glucosamine  (cytosol)
   Genes: Shewanella_woodyi_ATCC_51908__.RAST.CDS.4458